One subsystem of EMBL GEMs Sphingorhabdus flavimaris SMR4y, a genome-scale metabolic model of Sphingorhabdus flavimaris SMR4y: 20 reactions and 21 genes.
The model file names no subsystems; reactions are grouped by the subsystem or pathway that their identifiers have in BiGG, VMH, KEGG or MetaCyc, so a group may be only a fragment of its pathway.

1. 3-hydroxyisobutyryl-CoA hydrolase, EC 3.1.2.4
   H2O + (S)-3-Hydroxyisobutyryl-CoA → CoA + H+ + 3-Hydroxy-2-methylpropanoate  (cytosol)
   Genes: WP_089133497.1

2. 3-hydroxyisobutyrate dehydrogenase, EC 1.1.1.35
   NAD+ + 3-Hydroxy-2-methylpropanoate → H+ + NADH + (S)-Methylmalonate semialdehyde  (cytosol)
   Genes: WP_089131832.1

3. Acetolactate synthase, EC 2.2.1.6
   H+ + 2 Pyruvate → (S)-2-Acetolactate + CO2  (cytosol)
   Genes: WP_089134280.1 or (WP_089132484.1 and WP_089134686.1)

4. Ketol-acid reductoisomerase (2,3-dihydroxy-3-methylbutanoate), EC 1.1.1.86
   (R)-2,3-Dihydroxy-3-methylbutanoate + NADP+ ⇌ (S)-2-Acetolactate + H+ + NADPH  (cytosol)
   Genes: WP_089132485.1

5. Acyl CoA dehydrogenase  isobutyryl CoA, EC 1.3.99.2
   O2 + 2 Isobutyryl-CoA → 2 H2O + 2 2-Methylprop-2-enoyl-CoA  (cytosol)
   Genes: WP_089134606.1

6. Dihydroxy-acid dehydratase (2,3-dihydroxy-3-methylbutanoate), EC 4.2.1.9
   (R)-2,3-Dihydroxy-3-methylbutanoate → 3-Methyl-2-oxobutanoate + H2O  (cytosol)
   Genes: WP_089132431.1 or WP_089133061.1

7. 2-isopropylmalate synthase, EC 2.3.3.13
   3-Methyl-2-oxobutanoate + Acetyl-CoA + H2O → 3-Carboxy-3-hydroxy-4-methylpentanoate + CoA + H+  (cytosol)
   Genes: WP_089132486.1

8. 2-isopropylmalate hydratase, EC 4.2.1.33
   2-Isopropylmaleate + H2O ⇌ 3-Carboxy-3-hydroxy-4-methylpentanoate  (cytosol)
   Genes: WP_089134421.1 or (WP_089133464.1 and WP_089134421.1) or (WP_089133465.1 and WP_089133900.1) or (WP_089134421.1 and WP_089134423.1)

9. Valine dehydrogenase, EC 1.4.1.23, 1.4.1.9
   H2O + NAD+ + L-Valine ⇌ 3-Methyl-2-oxobutanoate + H+ + NADH + Ammonium  (cytosol)
   Genes: WP_089132800.1

10. Valine transaminase, EC 2.6.1.6
   2-Oxoglutarate + L-Valine ⇌ 3-Methyl-2-oxobutanoate + L-Glutamate  (cytosol)
   Genes: WP_089134146.1

11. Isoleucine transaminase, EC 2.6.1.42
   2-Oxoglutarate + L-Isoleucine ⇌ (S)-3-Methyl-2-oxopentanoate + L-Glutamate  (cytosol)
   Genes: WP_089134146.1

12. Leucine transaminase, EC 2.6.1.67
   2-Oxoglutarate + L-Leucine ⇌ 4-Methyl-2-oxopentanoate + L-Glutamate  (cytosol)
   Genes: WP_089134146.1

13. L leucine dehydrogenase, EC 1.4.1.9
   H2O + L-Leucine + NAD+ ⇌ 4-Methyl-2-oxopentanoate + H+ + NADH + Ammonium  (cytosol)
   Genes: WP_089132800.1

14. 3-isopropylmalate dehydrogenase, EC 1.1.1.85
   3-Carboxy-2-hydroxy-4-methylpentanoate + NAD+ → 3-Carboxy-4-methyl-2-oxopentanoate + H+ + NADH  (cytosol)
   Genes: WP_089132719.1

15. 2-Oxo-4-methyl-3-carboxypentanoate decarboxylation, EC 1.1.1.85
   3-Carboxy-4-methyl-2-oxopentanoate + H+ → 4-Methyl-2-oxopentanoate + CO2  (cytosol)
   Genes: none (spontaneous)

16. 3-isopropylmalate dehydratase, EC 4.2.1.33
   3-Carboxy-2-hydroxy-4-methylpentanoate ⇌ 2-Isopropylmaleate + H2O  (cytosol)
   Genes: WP_089134421.1 or (WP_089133464.1 and WP_089134421.1) or (WP_089133465.1 and WP_089133900.1) or (WP_089134421.1 and WP_089134423.1)

17. L-threonine deaminase, EC 4.3.1.19
   L-Threonine → 2-Oxobutanoate + Ammonium  (cytosol)
   Genes: WP_089132271.1 or WP_089133526.1 or WP_089134670.1

18. 2-aceto-2-hydroxybutanoate synthase, EC 2.2.1.6
   2-Oxobutanoate + H+ + Pyruvate → (S)-2-Aceto-2-hydroxybutanoate + CO2  (cytosol)
   Genes: WP_089134280.1 or (WP_089132484.1 and WP_089134686.1)

19. Ketol-acid reductoisomerase (2-Acetolactate), EC 1.1.1.86
   (S)-2-Aceto-2-hydroxybutanoate + H+ + NADPH ⇌ (R)-2,3-Dihydroxy-3-methylpentanoate + NADP+  (cytosol)
   Genes: WP_089132485.1

20. Dihydroxy-acid dehydratase (2,3-dihydroxy-3-methylpentanoate), EC 4.2.1.9
   (R)-2,3-Dihydroxy-3-methylpentanoate → (S)-3-Methyl-2-oxopentanoate + H2O  (cytosol)
   Genes: WP_089132431.1 or WP_089133061.1

Genes: WP_089133497.1, WP_089134280.1, WP_089132484.1, WP_089134686.1, WP_089134606.1, WP_089132431.1, WP_089133061.1, WP_089131832.1, WP_089134146.1, WP_089132719.1, WP_089134421.1, WP_089133464.1, WP_089133465.1, WP_089133900.1, WP_089134423.1, WP_089132486.1, WP_089132485.1, WP_089132800.1, WP_089132271.1, WP_089133526.1, WP_089134670.1

Subsystem: Valine, leucine, and isoleucine metabolism